One subsystem of AGORA2 Collinsella aerofaciens ERR1022416, a genome-scale metabolic model of Collinsella aerofaciens ERR1022416, version 2.01: 5 reactions and 11 genes.

reaction | equation | compartment | EC | gene rule | PMID
glutamate racemase | D-Glutamate <=> L-glutamate | cytosol | 5.1.1.3 | ERR1022416.contigs.RAST.CDS.502 | -
Glutamine Synthetase | ATP + L-glutamate + Ammonium => ADP + L-glutamine + H+ + phosphate | cytosol | 6.3.1.2 | ERR1022416.contigs.RAST.CDS.743 or ERR1022416.contigs.RAST.CDS.101 | -
glutaminase | L-glutamine + H2O => L-glutamate + Ammonium | cytosol | 1.4.1.13, 1.4.7.1, 3.5.1.2, 3.5.1.38, 4.3.3.6, 6.3.4.2, 6.3.5.2, 6.3.5.4, 6.3.5.5 | ERR1022416.contigs.RAST.CDS.113 | -
glutamate dehydrogenase (NADP) | L-glutamate + H2O + NADP+ <=> 2-Oxoglutarate + H+ + NADPH + Ammonium | cytosol | 1.4.1.4 | ERR1022416.contigs.RAST.CDS.674 | -
L-Glutamate:NADP+ oxidoreductase (transaminating) | 2 L-glutamate + NADP+ <=> 2-Oxoglutarate + L-glutamine + H+ + NADPH | cytosol | 1.4.1.13 | ERR1022416.contigs.RAST.CDS.830 and (ERR1022416.contigs.RAST.CDS.1703 or ERR1022416.contigs.RAST.CDS.829 or ERR1022416.contigs.RAST.CDS.813 or ERR1022416.contigs.RAST.CDS.242 or ERR1022416.contigs.RAST.CDS.1112) | -

Genes: ERR1022416.contigs.RAST.CDS.743, ERR1022416.contigs.RAST.CDS.101, ERR1022416.contigs.RAST.CDS.674, ERR1022416.contigs.RAST.CDS.113, ERR1022416.contigs.RAST.CDS.830, ERR1022416.contigs.RAST.CDS.1703, ERR1022416.contigs.RAST.CDS.829, ERR1022416.contigs.RAST.CDS.813, ERR1022416.contigs.RAST.CDS.242, ERR1022416.contigs.RAST.CDS.1112, ERR1022416.contigs.RAST.CDS.502

Subsystem: Glutamate metabolism